Pentose phosphate pathway in Amycolatopsis orientalis

Class: Carbohydrate degradation. Proteins placed by automatic annotation (unreviewed entries).

Sub-pathway: D-glyceraldehyde 3-phosphate and beta-D-fructose 6-phosphate from D-ribose 5-phosphate and D-xylulose 5-phosphate (non-oxidative stage)
Step 2 of 3: transaldolase (EC 2.2.1.2). Genes: tal (SD37_15015, A0A193BX83)
  D-sedoheptulose 7-phosphate + D-glyceraldehyde 3-phosphate = D-erythrose 4-phosphate + beta-D-fructose 6-phosphate [RHEA:17053]

Sub-pathway: D-ribulose 5-phosphate from D-glucose 6-phosphate (oxidative stage)
Step 1 of 3: glucose-6-phosphate dehydrogenase (NADP(+)) (EC 1.1.1.49); glucose-6-phosphate dehydrogenase [NAD(P)(+)] (EC 1.1.1.363). Genes: zwf (SD37_15005, A0A193BXE4)
  D-glucose 6-phosphate + NADP(+) = 6-phospho-D-glucono-1,5-lactone + NADPH + H(+) [RHEA:15841]
Step 2 of 3: 6-phosphogluconolactonase (EC 3.1.1.31). Genes: pgl (SD37_14995, A0A193BXD8)
  6-phospho-D-glucono-1,5-lactone + H2O = 6-phospho-D-gluconate + H(+) [RHEA:12556]
Step 3 of 3: phosphogluconate dehydrogenase (NADP(+)-dependent, decarboxylating) (EC 1.1.1.44). Genes: SD37_39190 (A0A193C999)
  6-phospho-D-gluconate + NADP(+) = D-ribulose 5-phosphate + CO2 + NADPH [RHEA:10116]
